Organism: Desulfoplanes formicivorans. Proteins placed by automatic annotation (unreviewed entries).

Sub-pathway: AMP from IMP
Step 1 of 2: adenylosuccinate synthase (EC 6.3.4.4). Genes: purA (DPF_1551, A0A194AJA8)
  IMP + L-aspartate + GTP = N(6)-(1,2-dicarboxyethyl)-AMP + GDP + phosphate + 2 H(+) [RHEA:15753]
Step 2 of 2: adenylosuccinate lyase (EC 4.3.2.2). Genes: DPF_1261 (A0A194AIG5)
  N(6)-(1,2-dicarboxyethyl)-AMP = fumarate + AMP [RHEA:16853]
  (2S)-2-[5-amino-1-(5-phospho-beta-D-ribosyl)imidazole-4-carboxamido]succinate = 5-amino-1-(5-phospho-beta-D-ribosyl)imidazole-4-carboxamide + fumarate [RHEA:23920]

Pathway: AMP biosynthesis via de novo pathway (purine metabolism) in Desulfoplanes formicivorans.
